EMBL GEMs Gillisia marina CBA3202: Exchange and demand reactions
Organism: Gillisia marina CBA3202
126 reactions.

Boundary reactions, extracellular space, both ways: D-Glucose; H2O; H+; Bicarbonate; 2-Oxobutanoate; 2-Phosphoglycolate; L-Leucine; 3-Oxoadipate; L-Alanine; Chloride; L-alanine-D-glutamate-meso-2,6-diaminoheptanedioate-D-alanine; 4-Aminobutanoate; Acetoacetate; Acetaldehyde; Acetate; Phosphate; Adenosine; Ammonium; D-Alanine; L-Glutamine; Glycine; L-Threonine; L-Arginine; Allantoin; Maltose; Amylose (n=300 repeat units, alpha-1,4-glc); N-Acetyl-D-glucosamine(anhydrous)N-Acetylmuramic acid; Fe3+; L-Lysine; Ornithine; L-Aspartate; Potassium; Methanol; Butyrate (n-C4:0); Benzoate; Calcium; Citrate; Magnesium; Mn2+; Co2+; Zinc; Formate; CO2; Coenzyme A; Cytosine; Cu2+; O2; L-Glutamate; Cytidine; Deoxyadenosine; Deoxycytidine; Dodecanoate (n-C12:0); D-Serine; Deoxyuridine; Hexadecanoate (n-C16:0); Hexadecenoate (n-C16:1); Octadecanoate (n-C18:0); Octadecenoate (n-C18:1); Tetradecanoate (n-C14:0); Ethanolamine; Ethanol; H2; Fe2+; Enterochelin; Fe-enterobactin; Folate; L-Fucose; Sn-Glycero-3-phosphoethanolamine; D-Galactose; Galactitol; Reduced glutathione; D-Gluconate; Beta-1,3/1,4-glucan (Barley, n=6, Glc beta1->3,4 Glc); Beta-1,3/1,4-glucan (Barley, n=4, Glc beta1->3,4 Glc); Glycolate; Glycogen (n=1500 repeat units) (glc alpha 1,4/6 glc); Glycerol; 4-Amino-4-deoxy-L-arabinose modified core oligosaccharide lipid A (G. metallireducens, variant 2); Guanine; Hydrogen sulfide; 3-hydroxycinnamic acid; 4-Hydroxyphenylacetate; Hypoxanthine; Isobutyrate; L-Isoleucine; Indole; KDO(2)-lipid IV(A); Lactose; L-alanine-D-glutamate; L-alanine-L-glutamate; Laminaribiose; Laminarin (n=30 repeat units, beta -1,3 glc); Maltoheptaose; Melibiose; L-Methionine; Undecaprenyl diphosphate; NMN; Nitrite; Nitrate; Uridine; Undecaprenyl diphosphate galactose-rhamnose-mannose-abequose-acetyl; Phthiocerol dimycocerosate A (Mtb); Propionate (n-C3:0); L-Prolinylglycine; O-Phospho-L-serine; Putrescine; Pyridoxine; Pyruvate; Sulfate; L-Valine; Salmochelin-S2-Fe-III; Salmochelin-S4-Fe-III; Salmochelin-S4; Salmochelin-SX; Sulfur; Thiamin; Thymidine; Toluene; Trehalose; Tetradecenoate (n-C14:1); Undecaprenyl phosphate; Xanthine; D-Xylose.

Boundary reactions, cytosol, leaves the system: 5'-deoxyribose; Heme O; Lipoate (protein bound).